One subsystem of AGORA2 Trueperella pyogenes MS249, a genome-scale metabolic model of Trueperella pyogenes MS249, version 2.01: 4 reactions and 7 genes.

- 3,4-Dihydroxymandelaldehyde + H+ + NADH ⇌ 3,4-Dihydroxyphenylethyleneglycol + NAD+ in the cytosol. 3, 4-Dihydroxyphenylethyleneglycol:NAD+ Oxidoreductase (EC 1.1.1.1), encoded by g.215043.CDS.1883 or g.215043.CDS.383.
- L-Arogenate + NAD+ ⇌ CO2 + NADH + L-tyrosine in the cytosol. Arogenate dehydrogenase (NAD+) (EC 1.3.1.43), encoded by g.215043.CDS.1268.
- L-Arogenate + NADP+ ⇌ CO2 + NADPH + L-tyrosine in the cytosol. Arogenate dehydrogenase (NADP+) (EC 1.3.1.78), encoded by g.215043.CDS.1268.
- 2-Oxoglutarate + L-tyrosine ⇌ 3-(4-hydroxyphenyl)pyruvate + L-glutamate in the cytosol. Tyrosine Transaminase (EC 2.6.1.1, 2.6.1.5, 2.6.1.57, 2.6.1.9), encoded by (g.215043.CDS.1938 or g.215043.CDS.6) or (g.215043.CDS.349 and g.215043.CDS.1603).

Subsystem: Tyrosine metabolism